L-phenylalanine biosynthesis in Ditibartonella choladocola

Class: Amino-acid biosynthesis. Proteins placed by automatic annotation (unreviewed entries).

Sub-pathway: phenylpyruvate from prephenate
Step 1 of 1: prephenate dehydratase (EC 4.2.1.51). Genes: BBC0122_003140 (A0A1U9MFG2)
  prephenate + H(+) = 3-phenylpyruvate + CO2 + H2O [RHEA:21648]
